Organism: Lolium perenne
Source: MapMan bin assignment (PLAZA 5.0)

Genes assigned to this bin (1):
- V3.Lp_chr4_0G10314

MapMan bin: Protein biosynthesis > translation elongation > eEF2 mRNA-translocation factor activity > regulatory eEF2 diphthamide-modification > diphthamide biosynthesis protein (DPH2)
Identifier: 17.5.2.2.2
Parent bin: Protein biosynthesis > translation elongation > eEF2 mRNA-translocation factor activity > regulatory eEF2 diphthamide-modification
